Gut microbiome atlas model msp_0855: Exchange and demand reactions
Organism: unclassified Oscillospiraceae (metagenomic species pangenome msp_0855)
131 reactions.

Boundary reactions, boundary, both ways: Cl-; Cu2+; Mg; Ca2+; H2O; H2; Fe2+; fe3; L-Alanine; L-Arginine; L-Asparagine; L-Aspartate; L-Cysteine; L-Glutamate; L-Glutamine; L-Histidine; L-Isoleucine; L-Leucine; L-Lysine; L-Methionine; L-Phenylalanine; L-Threonine; L-Tryptophan; L-Tyrosine; L-Valine; Glycine; L-Proline; Mn2+; Co2+; Folate; H+; Zn2+; L-Serine.

Boundary reactions, boundary, closed by default: Sulfate; O2; H2S; Allantoin; Amylotriose; BIOT; Cytidine; Cytosine; D-Alanine; Deoxyguanosine; Deoxyinosine; Deoxyuridine; D-Serine; Glycerol; GSH; Guanine; Homocysteine; L-Inositol; Ornithine; PPi; XAN; (R)-3-Hydroxybutanoate; 5'-Deoxyadenosine; BET; Calomide; Cbl; Citrate; Cys-Gly; Glycolaldehyde; Maltohexaose; Methanol; N-Acetyl-D-glucosamine; PM; Putrescine; Sorbitol; Spermidine; Taurine; Thiamin; TRHL; Adenine; Nicotinamide; D-Glutamate; N-Acetyl-D-mannosamine; Siroheme; Menaquinone 7; 2-Demethylmenaquinone 8; Menaquinone 8; Ubiquinone-8; Neu5Ac; Nicotinamide ribonucleotide; 1,2-Diacyl-sn-glycerol dioctadecanoyl; Amylose; Melitose; H2O2; Sulfite.

Boundary reactions, boundary, leaves the system: NH3; Biomass; Butyrate; Ethanol; Formate; Propionate; CO2; Acetate; Succinate; (S,S)-2,3-Butanediol; Acetaldehyde; Choline; Acetoacetate; Formaldehyde; Fumarate; indol; Isovaleric acid.

Boundary reactions, boundary, enters the system: Nitrite; Phosphate; D-Glucose; Adenosine; AMP; Deoxyadenosine; Deoxycytidine; D-Ribose; Heme; HYXN; Inosine; LACT; Maltose; Niacin; Pyridoxal; Riboflavin; Sucrose; Thyminose; Uracil; Uridine; PAN; D-Fructose; D-Mannose; beta D-Galactose; Starch; Melibiose.